Cell cycle organisation > mitosis and meiosis > meiotic recombination > meiotic crossover > RTR Holliday junction dissolution complex
Vaccinium macrocarpon, MapMan bin assignment (PLAZA 5.0)

Identifier: 13.3.5.5.3
Parent bin: Cell cycle organisation > mitosis and meiosis > meiotic recombination > meiotic crossover
Child terms with annotated genes: Cell cycle organisation > mitosis and meiosis > meiotic recombination > meiotic crossover > RTR Holliday junction dissolution complex > non-catalytic component RMI1 (1); Cell cycle organisation > mitosis and meiosis > meiotic recombination > meiotic crossover > RTR Holliday junction dissolution complex > non-catalytic accessory component RMI2 (1)

Cell cycle organisation > mitosis and meiosis > meiotic recombination > meiotic crossover > RTR Holliday junction dissolution complex > non-catalytic component RMI1 (1):
- vmacro19135

Cell cycle organisation > mitosis and meiosis > meiotic recombination > meiotic crossover > RTR Holliday junction dissolution complex > non-catalytic accessory component RMI2 (1):
vmacro03232
